Organism: Elaeis guineensis
Source: MapMan bin assignment (PLAZA 5.0)

Genes assigned to this bin (1):
- p5.00_sc00037_p0153

MapMan bin: Carbohydrate metabolism > nucleotide sugar biosynthesis > UDP-N-acetylglucosamine biosynthesis > de novo biosynthesis > glucosamine 6-phosphate N-acetyltransferase
Identifier: 3.13.9.1.2
Parent bin: Carbohydrate metabolism > nucleotide sugar biosynthesis > UDP-N-acetylglucosamine biosynthesis > de novo biosynthesis
